A KEGG organism pathway
Organism: Bulleidia sp. zg-1006 (Prokaryotes > Bacteria > other Bacillota > Bulleidia)
Projected from a reference pathway through KEGG orthologs, so not all of it need apply to this organism.

## Reaction sequence 1 (genes listed for only part of it)
Step 1: CO2 + D-Ribulose 1,5-bisphosphate => 3-Phospho-D-glycerate. Reaction R00024. No gene is listed for this step.
Step 2: 3-Phospho-D-glycerate => 3-Phospho-D-glyceroyl phosphate. ATP + 3-Phospho-D-glycerate <=> ADP + 3-Phospho-D-glyceroyl phosphate (R01512, EC 2.7.2.3). Catalysed by phosphoglycerate kinase: JOS54_00855.
Step 3: 3-Phospho-D-glyceroyl phosphate => D-Glyceraldehyde 3-phosphate. D-Glyceraldehyde 3-phosphate + Orthophosphate + NAD+ <=> 3-Phospho-D-glyceroyl phosphate + NADH + H+ (R01061, EC 1.2.1.12). Catalysed by glyceraldehyde 3-phosphate dehydrogenase (phosphorylating): gap (JOS54_00260).
Step 4: D-Glyceraldehyde 3-phosphate <=> Glycerone phosphate (R01015, EC 5.3.1.1). Catalysed by triosephosphate isomerase (TIM): JOS54_00860.
Step 5: D-Glyceraldehyde 3-phosphate + Glycerone phosphate => D-Fructose 1,6-bisphosphate. D-Fructose 1,6-bisphosphate <=> Glycerone phosphate + D-Glyceraldehyde 3-phosphate (R01068, EC 4.1.2.13). Catalysed by fructose-bisphosphate aldolase, class I: JOS54_02765; fructose-bisphosphate aldolase, class II: fba (JOS54_01365).
Step 6: D-Fructose 1,6-bisphosphate => D-Fructose 6-phosphate. Reaction R00762. No gene is listed for this step.
Step 7: D-Fructose 6-phosphate + D-Glyceraldehyde 3-phosphate <=> D-Erythrose 4-phosphate + D-Xylulose 5-phosphate (R01067, EC 2.2.1.1). Catalysed by transketolase: JOS54_07000, JOS54_07005.
Step 8: D-Erythrose 4-phosphate + Glycerone phosphate => Sedoheptulose 1,7-bisphosphate. Sedoheptulose 1,7-bisphosphate <=> Glycerone phosphate + D-Erythrose 4-phosphate (R01829, EC 4.1.2.13). Catalysed by fructose-bisphosphate aldolase, class I: JOS54_02765; fructose-bisphosphate aldolase, class II: fba.
Step 9: From the product of step 7: D-Erythrose 4-phosphate + D-Fructose 6-phosphate => Sedoheptulose 7-phosphate + D-Glyceraldehyde 3-phosphate. Reaction R08575. No gene is listed for this step.
Step 10: From the product of step 8: Sedoheptulose 1,7-bisphosphate => Sedoheptulose 7-phosphate. Reaction R01845. No gene is listed for this step.
Step 11: Sedoheptulose 7-phosphate + D-Glyceraldehyde 3-phosphate <=> D-Ribose 5-phosphate + D-Xylulose 5-phosphate (R01641, EC 2.2.1.1). Catalysed by transketolase: JOS54_07000, JOS54_07005.
Step 12: D-Ribose 5-phosphate <=> D-Ribulose 5-phosphate (R01056, EC 5.3.1.6). Catalysed by ribose 5-phosphate isomerase B: rpiB (JOS54_00915).
Step 13: From the product of step 11: D-Xylulose 5-phosphate => D-Ribulose 5-phosphate. D-Ribulose 5-phosphate <=> D-Xylulose 5-phosphate (R01529, EC 5.1.3.1). Catalysed by ribulose-phosphate 3-epimerase: rpe (JOS54_04270), JOS54_05230.
Step 14: D-Ribulose 5-phosphate => D-Ribulose 1,5-bisphosphate. Reaction R01523. No gene is listed for this step.

## Further reactions
* Pyruvate => Phosphoenolpyruvate. ATP + Pyruvate + Orthophosphate <=> AMP + Phosphoenolpyruvate + Diphosphate (R00206, EC 2.7.9.1). Catalysed by pyruvate, orthophosphate dikinase: JOS54_03015.

Name of this pathway: Carbon fixation in photosynthetic organisms - Bulleidia sp. zg-1006
KEGG pathway bull00710
Class: Metabolism > Energy metabolism
